AGORA2 Haemophilus parahaemolyticus HK385: Purine catabolism
Organism: Haemophilus parahaemolyticus HK385
8 reactions and 6 genes.
Reactions are grouped by the subsystem they have in other AGORA2 strains.

1. 5aizc decarboxylase (5AIZCDC), EC 4.1.1.21
   5-amino-1-(5-phospho-D-ribosyl)imidazole-4-carboxylate + H+ -> 5-amino-1-(5-phospho-D-ribosyl)imidazole + CO2  (cytoplasm)
   Genes: (HMPREF1050_RS01430 and HMPREF1050_RS01420) or HMPREF1050_RS01430 or HMPREF1050_RS01420

2. 5-Nucleotidase (IMP) (NTD11), EC 3.1.3.5, 3.1.3.99
   H2O + IMP -> Inosine + phosphate  (cytoplasm)
   Genes: HMPREF1050_RS07315

3. Purine-Nucleoside Phosphorylase (Inosine) (PUNP5), EC 2.4.2.1, 2.4.2.15
   Inosine + phosphate <-> Hypoxanthine + alpha-D-Ribose 1-phosphate  (cytoplasm)
   Genes: HMPREF1050_RS02850

4. Purine-Nucleoside Phosphorylase (Deoxyinosine) (PUNP6), EC 2.4.2.1, 2.4.2.4
   Deoxyinosine + phosphate <-> 2-Deoxy-D-ribose 1-phosphate + Hypoxanthine  (cytoplasm)
   Genes: HMPREF1050_RS02850

5. Purine-Nucleoside Phosphorylase (Deoxyadenosine) (PUNP2), EC 2.4.2.1
   2-deoxyadenosine + phosphate <-> 2-Deoxy-D-ribose 1-phosphate + Adenine  (cytoplasm)
   Genes: HMPREF1050_RS02850

6. Purine-Nucleoside Phosphorylase (Deoxyguanosine) (PUNP4), EC 2.4.2.1, 2.4.2.4
   Deoxyguanosine + phosphate <-> 2-Deoxy-D-ribose 1-phosphate + Guanine  (cytoplasm)
   Genes: HMPREF1050_RS02850

7. Purine-Nucleoside Phosphorylase (Guanosine) (PUNP3), EC 2.4.2.1, 2.4.2.15
   Guanosine + phosphate <-> Guanine + alpha-D-Ribose 1-phosphate  (cytoplasm)
   Genes: HMPREF1050_RS02850

8. xanthine phosphoribosyltransferase (XPPT), EC 2.4.2.22, 2.4.2.8
   5-Phospho-alpha-D-ribose 1-diphosphate + Xanthine -> Diphosphate + Xanthosine 5-phosphate  (cytoplasm)
   Genes: HMPREF1050_RS01335 or HMPREF1050_RS02675

Genes: HMPREF1050_RS01430, HMPREF1050_RS01420, HMPREF1050_RS07315, HMPREF1050_RS02850, HMPREF1050_RS01335, HMPREF1050_RS02675